Organism: Candidatus Thiodiazotropha endolucinida. Proteins placed by automatic annotation (unreviewed entries).

Sub-pathway: UDP-N-acetyl-alpha-D-glucosamine from N-acetyl-alpha-D-glucosamine 1-phosphate
Step 1 of 1: UDP-N-acetylglucosamine diphosphorylase (EC 2.7.7.23); glucosamine-1-phosphate N-acetyltransferase (EC 2.3.1.157). Genes: glmU (CODIS_03970, A0A7Z0VP42)
  N-acetyl-alpha-D-glucosamine 1-phosphate + UTP + H(+) = UDP-N-acetyl-alpha-D-glucosamine + diphosphate [RHEA:13509]
  alpha-D-glucosamine 1-phosphate + acetyl-CoA = N-acetyl-alpha-D-glucosamine 1-phosphate + CoA + H(+) [RHEA:13725]

Pathway: UDP-N-acetyl-alpha-D-glucosamine biosynthesis (nucleotide-sugar biosynthesis) in Candidatus Thiodiazotropha endolucinida.
